A KEGG organism pathway
Organism: Australozyma saopauloensis (Eukaryotes > Fungi > Ascomycetes > Pichiomycetes)
The steps and any description are KEGG's general ones. This genome's genes are matched to them by orthology.

Reaction sequence 1:
1. Propanoyl-CoA <=> Propenoyl-CoA. Propanoyl-CoA + Oxygen <=> Propenoyl-CoA + Hydrogen peroxide (R12356, EC 1.3.3.6). Catalysed by acyl-CoA oxidase: PUMCH_000300 (88171369), PUMCH_000301 (88171370), PUMCH_000880 (88171948).
2. Propenoyl-CoA <=> 3-Hydroxypropionyl-CoA. 3-Hydroxypropionyl-CoA <=> Propenoyl-CoA + H2O (R03045, EC 4.2.1.-). Catalysed by multifunctional beta-oxidation protein: FOX2 (88171614).
3. 3-Hydroxypropionyl-CoA => 3-Hydroxypropanoate. 3-Hydroxypropanoate + CoA <=> 3-Hydroxypropionyl-CoA + H2O (R03158, EC 3.1.2.4). Catalysed by 3-hydroxyisobutyryl-CoA hydrolase: EHD3 (88174377).
4. 3-Hydroxypropanoate <=> 3-Oxopropanoate. 3-Hydroxypropanoate + NAD+ <=> 3-Oxopropanoate + NADH + H+ (R01608, EC 1.1.1.59). Catalysed by 3-hydroxyisobutyrate/3-hydroxypropionate dehydrogenase: HPD1 (88175328).
5. 3-Oxopropanoate => Acetyl-CoA. 3-Oxopropanoate + CoA + NAD+ <=> Acetyl-CoA + CO2 + NADH + H+ (R00705, EC 1.2.1.18, 1.2.1.27). Catalysed by malonate-semialdehyde dehydrogenase (acetylating) / methylmalonate-semialdehyde dehydrogenase: ALD6 (88175380). Alternatively: 3-Oxopropanoate + CoA + NADP+ <=> Acetyl-CoA + CO2 + NADPH + H+ (R00706, EC 1.2.1.18). Catalysed by malonate-semialdehyde dehydrogenase (acetylating) / methylmalonate-semialdehyde dehydrogenase: ALD6.

Further reactions:
  (2S,3R)-3-Hydroxybutane-1,2,3-tricarboxylate <=> Succinate. (2S,3R)-3-Hydroxybutane-1,2,3-tricarboxylate <=> Pyruvate + Succinate (R00409, EC 4.1.3.30). Catalysed by isocitrate/methylisocitrate lyase: ICL1 (88174669).
  Propanoyl-CoA <=> Propionyladenylate. Propionyladenylate + CoA <=> AMP + Propanoyl-CoA (R00926, EC 6.2.1.1). Catalysed by acetyl-CoA synthetase: ACS2 (88171744), ACS1 (88172641).
  Propionyladenylate <=> Propanoate. ATP + Propanoate <=> Diphosphate + Propionyladenylate (R01354, EC 6.2.1.1). Catalysed by acetyl-CoA synthetase: ACS2, ACS1.
  Enzyme N6-(dihydrolipoyl)lysine => Enzyme N6-(lipoyl)lysine. Enzyme N6-(dihydrolipoyl)lysine + NAD+ <=> Enzyme N6-(lipoyl)lysine + NADH + H+ (R07618, EC 1.8.1.4). Catalysed by dihydrolipoyl dehydrogenase: LPD1 (88171501).
  beta-Alanine <=> 3-Oxopropanoate. beta-Alanine + 2-Oxoglutarate <=> 3-Oxopropanoate + L-Glutamate (R00908, EC 2.6.1.19). Catalysed by 4-aminobutyrate aminotransferase / (S)-3-amino-2-methylpropionate transaminase: UGA11 (88172227), UGA1 (88174594).
  Acetyl-CoA => Malonyl-CoA. ATP + Acetyl-CoA + HCO3- <=> ADP + Orthophosphate + Malonyl-CoA (R00742, EC 6.4.1.2). Catalysed by acetyl-CoA carboxylase / biotin carboxylase 1: ACC1 (88174912).
  (S)-Methylmalonate semialdehyde => Propanoyl-CoA. (S)-Methylmalonate semialdehyde + CoA + NAD+ <=> Propanoyl-CoA + CO2 + NADH + H+ (R00935, EC 1.2.1.27). Catalysed by malonate-semialdehyde dehydrogenase (acetylating) / methylmalonate-semialdehyde dehydrogenase: ALD6.
  Succinate <=> Succinyl-CoA. GTP + Succinate + CoA <=> GDP + Orthophosphate + Succinyl-CoA (R00432, EC 6.2.1.4). Catalysed by succinyl-CoA synthetase alpha subunit: LSC1 (88173454); succinyl-CoA synthetase beta subunit: LSC2 (88173306).
  (S)-Lactaldehyde <=> Methylglyoxal. (S)-Lactaldehyde + NADP+ <=> Methylglyoxal + NADPH + H+ (R02260, EC 1.1.1.283). Catalysed by NADPH-dependent methylglyoxal reductase: PUMCH_001621 (88172686), PUMCH_004657 (88175717).

Name of this pathway: Propanoate metabolism - Australozyma saopauloensis
KEGG pathway asau00640
Class: Metabolism > Carbohydrate metabolism

Modules complete in this genome:
  Malonate semialdehyde pathway, propanoyl-CoA => acetyl-CoA (M00013)
